Fatty acid degradation - Borrelia turdi
KEGG pathway btud00071
Organism: Borrelia turdi (Prokaryotes > Bacteria > Spirochaetota > Borreliella)
The steps and any description are KEGG's general ones. This genome's genes are matched to them by orthology.
Only part of this genome's gene assignments is listed here.
Class: Metabolism > Lipid metabolism

Reactions:
- Hexadecanoic acid <=> Palmitoyl-CoA. ATP + Hexadecanoic acid + CoA <=> AMP + Palmitoyl-CoA + Diphosphate (R01280, EC 6.2.1.3). Catalysed by long-chain-fatty-acid---CoA ligase: QIA31_03470.

Modules complete in this genome:
- beta-Oxidation, acyl-CoA synthesis (M00086)
